Reproduction

Organism: Rattus norvegicus
Source: Reactome R-RNO-1474165; GO: multicellular organismal reproductive process (GO:0048609)

Inferred computationally, by protein orthology, from the curated human pathway; names of forms and residue numbers follow that pathway's proteins.

Child pathways:
- Meiosis
- Fertilization

Genes (sub-pathways included) (20): Acr, B5DF04, Catsper1, Catsper2, Catsper3, Catsper4, Catsperb, Catsperd, Catsperg, Cd9, Dmc1, Fignl1, Firrm, Hvcn1, Hyal5, Izumo1, Izumo2, Izumo3, Izumo4, Kcnu1